A KEGG organism pathway
Organism: Chelonoidis abingdonii (Abingdon island giant tortoise) (Eukaryotes > Animals > Reptiles > Testudines)
Derived from the reference map by orthology, which does not show that the pathway is active here.

## Reaction sequence 1
Step 1: N-Acylsphingosine => Galactosylceramide. UDP-alpha-D-galactose + N-Acylsphingosine <=> UDP + Galactosylceramide (R01500, EC 2.4.1.47). Catalysed by ceramide galactosyltransferase: 116823594, UGT8 (116825360).
Step 2: Galactosylceramide => Sulfatide. 3'-Phosphoadenylyl sulfate + Galactosylceramide <=> Adenosine 3',5'-bisphosphate + Sulfatide (R04017, EC 2.8.2.11). Catalysed by galactosylceramide sulfotransferase: 116824790, GAL3ST1 (116836405).
Step 3: New starting compound: 1-Alkyl-2-acylglycerol => Galactosyl-1-alkyl-2-acylglycerol. 1-Alkyl-2-acylglycerol + UDP-alpha-D-galactose <=> Galactosyl-1-alkyl-2-acylglycerol + UDP (R10804, EC 2.4.1.47). Catalysed by ceramide galactosyltransferase: 116823594, UGT8.
Step 4: Galactosyl-1-alkyl-2-acylglycerol => Seminolipid. 3'-Phosphoadenylyl sulfate + Galactosyl-1-alkyl-2-acylglycerol <=> Adenosine 3',5'-bisphosphate + Seminolipid (R10805, EC 2.8.2.11). Catalysed by galactosylceramide sulfotransferase: 116824790, GAL3ST1.

## Further reactions
  1-(1-Alkenyl)-sn-glycero-3-phosphocholine => sn-Glycero-3-phosphocholine. 1-(1-Alkenyl)-sn-glycero-3-phosphocholine + H2O <=> Aldehyde + sn-Glycero-3-phosphocholine (R02745, EC 3.3.2.2). Catalysed by alkenylglycerophosphocholine hydrolase: TMEM86A (116816354), TMEM86B (116840086).
  sn-Glycero-3-phosphoethanolamine => 1-(1-Alkenyl)-sn-glycero-3-phosphoethanolamine. 1-(1-Alkenyl)-sn-glycero-3-phosphoethanolamine + H2O <=> Aldehyde + sn-Glycero-3-phosphoethanolamine (R03415, EC 3.3.2.2). Catalysed by alkenylglycerophosphocholine hydrolase: TMEM86A, TMEM86B.
  1-(1-Alkenyl)-sn-glycero-3-phosphoethanolamine => O-1-Alk-1-enyl-2-acyl-sn-glycero-3-phosphoethanolamine. Acyl-CoA + 1-(1-Alkenyl)-sn-glycero-3-phosphoethanolamine <=> CoA + O-1-Alk-1-enyl-2-acyl-sn-glycero-3-phosphoethanolamine (R04413, EC 2.3.1.121). Catalysed by lysophospholipid acyltransferase: LPCAT4 (116830778).
  O-1-Alk-1-enyl-2-acyl-sn-glycero-3-phosphoethanolamine => 1-(1-Alkenyl)-sn-glycero-3-phosphoethanolamine. O-1-Alk-1-enyl-2-acyl-sn-glycero-3-phosphoethanolamine + H2O <=> 1-(1-Alkenyl)-sn-glycero-3-phosphoethanolamine + Carboxylate (R07379, EC 3.1.1.4). Catalysed by secretory phospholipase A2: PLA2G12B (116816564), PLA2G3 (116817853), 116824335, 116824338, 116824344, 116824346, PLA2G10 (116824403), 116824724, PLA2G1B (116829055), PROCA1 (116829715); phospholipase B1, membrane-associated: PLB1 (116830633); cytosolic phospholipase A2: 116821992, PLA2G4A (116826610), 116832157, PLA2G4F (116832803), 116832805, 116832809, 116832821, 116832823, 116832824, 116832825, 116832826; calcium-independent phospholipase A2: PLA2G6 (116831656); HRAS-like suppressor 3: 116817315, 116838728, 116838757, 116838759, 116838760, 116838812.
  1-(1-Alkenyl)-sn-glycero-3-phosphoethanolamine => 1-(1-Alkenyl)-sn-glycerol. 1-(1-Alkenyl)-sn-glycero-3-phosphoethanolamine + H2O <=> 1-(1-Alkenyl)-sn-glycerol + Ethanolamine phosphate (R07380, EC 3.1.4.-). Catalysed by ectonucleotide pyrophosphatase/phosphodiesterase family member 6: ENPP6 (116818436).
  1-(1-Alkenyl)-sn-glycero-3-phosphoethanolamine => 1-(1-Alkenyl)-sn-glycero-3-phosphate. 1-(1-Alkenyl)-sn-glycero-3-phosphoethanolamine + H2O <=> 1-(1-Alkenyl)-sn-glycero-3-phosphate + Ethanolamine (R07388, EC 3.1.4.39). Catalysed by ectonucleotide pyrophosphatase/phosphodiesterase family member 2: ENPP2 (116822970); lysophospholipase D: GDPD1 (116827420), GDPD3 (116827847).
  O-1-Alk-1-enyl-2-acyl-sn-glycero-3-phosphoethanolamine <=> 1-Alkenyl-2-acylglycerol. O-1-Alk-1-enyl-2-acyl-sn-glycero-3-phosphoethanolamine + CMP <=> 1-Alkenyl-2-acylglycerol + CDP-ethanolamine (R07384, EC 2.7.8.1). Catalysed by ethanolaminephosphotransferase: SELENOI (116835640); choline/ethanolamine phosphotransferase: CEPT1 (116837302).
  O-1-Alk-1-enyl-2-acyl-sn-glycero-3-phosphoethanolamine => 2-Acyl-1-(1-alkenyl)-sn-glycero-3-phosphate. O-1-Alk-1-enyl-2-acyl-sn-glycero-3-phosphoethanolamine + H2O <=> 2-Acyl-1-(1-alkenyl)-sn-glycero-3-phosphate + Ethanolamine (R07385, EC 3.1.4.4). Catalysed by phospholipase D1/2: PLD2 (116822702), PLD1 (116826742); phospholipase D3/4: PLD4 (116818120), PLD3 (116833860), 116836065.
  1-Alkyl-2-acetyl-sn-glycerol => 2-Acetyl-1-alkyl-sn-glycero-3-phosphocholine. CDP-choline + 1-Alkyl-2-acetyl-sn-glycerol <=> CMP + 2-Acetyl-1-alkyl-sn-glycero-3-phosphocholine (R04321, EC 2.7.8.2). Catalysed by diacylglycerol cholinephosphotransferase: CHPT1 (116825728); choline/ethanolamine phosphotransferase: CEPT1.
  2-Acetyl-1-alkyl-sn-glycero-3-phosphocholine => 1-Organyl-2-lyso-sn-glycero-3-phosphocholine. 2-Acetyl-1-alkyl-sn-glycero-3-phosphocholine + H2O <=> 1-Organyl-2-lyso-sn-glycero-3-phosphocholine + Acetate (R04452, EC 3.1.1.47). Catalysed by platelet-activating factor acetylhydrolase: PLA2G7 (116823197), PAFAH2 (116837936); platelet-activating factor acetylhydrolase IB subunit alpha: PAFAH1B1 (116824262); platelet-activating factor acetylhydrolase IB subunit beta/gamma: PAFAH1B3 (116822246), PAFAH1B2 (116834168).
  1-Organyl-2-lyso-sn-glycero-3-phosphocholine => 2-Acetyl-1-alkyl-sn-glycero-3-phosphocholine. Acetyl-CoA + 1-Organyl-2-lyso-sn-glycero-3-phosphocholine <=> CoA + 2-Acetyl-1-alkyl-sn-glycero-3-phosphocholine (R03437, EC 2.3.1.67). Catalysed by lysophosphatidylcholine acyltransferase / lyso-PAF acetyltransferase: LPCAT1 (116817007), LPCAT2 (116820816); lysophospholipid acyltransferase: LPCAT4.
  1-Organyl-2-lyso-sn-glycero-3-phosphocholine => 1-Radyl-2-acyl-sn-glycero-3-phosphocholine. Acyl-CoA + 1-Organyl-2-lyso-sn-glycero-3-phosphocholine <=> CoA + 1-Radyl-2-acyl-sn-glycero-3-phosphocholine (R03438, EC 2.3.1.23). Catalysed by lysophosphatidylcholine acyltransferase / lyso-PAF acetyltransferase: LPCAT1, LPCAT2.
  1-Radyl-2-acyl-sn-glycero-3-phosphocholine => 1-Organyl-2-lyso-sn-glycero-3-phosphocholine. 1-Radyl-2-acyl-sn-glycero-3-phosphocholine + H2O <=> 1-Organyl-2-lyso-sn-glycero-3-phosphocholine + Carboxylate (R07387, EC 3.1.1.4). Catalysed by secretory phospholipase A2: PLA2G12B, PLA2G3, 116824335, 116824338, 116824344, 116824346, PLA2G10, 116824724, PLA2G1B, PROCA1; phospholipase B1, membrane-associated: PLB1; cytosolic phospholipase A2: 116821992, PLA2G4A, 116832157, PLA2G4F, 116832805, 116832809, 116832821, 116832823, 116832824, 116832825, 116832826; calcium-independent phospholipase A2: PLA2G6; HRAS-like suppressor 3: 116817315, 116838728, 116838757, 116838759, 116838760, 116838812.
  2-Acyl-1-alkyl-sn-glycero-3-phosphate => 1-Alkyl-2-acylglycerol. 2-Acyl-1-alkyl-sn-glycero-3-phosphate + H2O <=> 1-Alkyl-2-acylglycerol + Orthophosphate (R04162, EC 3.1.3.4). Catalysed by phospholipid phosphatase: PLPP1 (116818258), PLPP2 (116825271), 116830785, PLPP3 (116838122).
  1-Alkyl-2-acylglycerol => 1-Alkyl-2-acylglycerophosphoethanolamine. CDP-ethanolamine + 1-Alkyl-2-acylglycerol <=> CMP + 1-Alkyl-2-acylglycerophosphoethanolamine (R06364, EC 2.7.8.1). Catalysed by ethanolaminephosphotransferase: SELENOI; choline/ethanolamine phosphotransferase: CEPT1.
  1-Alkyl-2-acylglycerophosphoethanolamine => O-1-Alk-1-enyl-2-acyl-sn-glycero-3-phosphoethanolamine. 1-Alkyl-2-acylglycerophosphoethanolamine + 2 Ferrocytochrome b5 + Oxygen + 2 H+ <=> O-1-Alk-1-enyl-2-acyl-sn-glycero-3-phosphoethanolamine + 2 Ferricytochrome b5 + 2 H2O (R04571, EC 1.14.19.77). Catalysed by plasmanylethanolamine desaturase: 116828653, PEDS1 (116838672).
  1-Alkyl-2-acylglycerol => 1-Radyl-2-acyl-sn-glycero-3-phosphocholine. 1-Alkyl-2-acylglycerol + CDP-choline <=> 1-Radyl-2-acyl-sn-glycero-3-phosphocholine + CMP (R07389, EC 2.7.8.2). Catalysed by diacylglycerol cholinephosphotransferase: CHPT1; choline/ethanolamine phosphotransferase: CEPT1.
  Acylglycerone phosphate => O-Alkylglycerone phosphate. Acylglycerone phosphate + Long-chain alcohol <=> O-Alkylglycerone phosphate + Long-chain acid anion (R04311, EC 2.5.1.26). Catalysed by alkyldihydroxyacetonephosphate synthase: AGPS (116817945).

Name of this pathway: Ether lipid metabolism - Chelonoidis abingdonii (Abingdon island giant tortoise)
KEGG pathway cabi00565
Class: Metabolism > Lipid metabolism

## Modules complete in this genome
  Sulfoglycolipids biosynthesis, ceramide/1-alkyl-2-acylglycerol => sulfatide/seminolipid (M00067)
